Organism: Pyrus ussuriensis x Pyrus communis. Proteins placed by automatic annotation (unreviewed entries).

Member: beta-ketoacyl-[acyl-carrier-protein] synthase III (EC 2.3.1.180). Genes: D8674_034211 (A0A5N5HNA8), D8674_034223 (A0A5N5HPC7), D8674_028775 (A0A5N5HY82)
  malonyl-[ACP] + acetyl-CoA + H(+) = 3-oxobutanoyl-[ACP] + CO2 + CoA [RHEA:12080]
Member: 3-oxoacyl-[acyl-carrier-protein] reductase (EC 1.1.1.100). Genes: D8674_012333 (A0A5N5G1B0), D8674_042557 (A0A5N5GXK7)
  a (3R)-hydroxyacyl-[ACP] + NADP(+) = a 3-oxoacyl-[ACP] + NADPH + H(+) [RHEA:17397]
Member: very-long-chain 3-oxoacyl-CoA synthase (EC 2.3.1.199). Genes: D8674_031325 (A0A5N5EYS0), D8674_031496 (A0A5N5EZ35), D8674_031495 (A0A5N5EZ87), D8674_031497 (A0A5N5EZA0), D8674_031501 (A0A5N5F1L2), D8674_031492 (A0A5N5F452), D8674_031500 (A0A5N5F4D0), D8674_000807 (A0A5N5F4J2), D8674_001095 (A0A5N5F5A2), D8674_001097 (A0A5N5F5D7), D8674_001495 (A0A5N5F6F1), D8674_001541 (A0A5N5F9E3), D8674_009999 (A0A5N5F9I7), D8674_004133 (A0A5N5FJ02), D8674_004408 (A0A5N5FKF8), D8674_006533 (A0A5N5FUJ9), D8674_036705 (A0A5N5FWT4), D8674_015950 (A0A5N5G3V9), D8674_014944 (A0A5N5GTX7), D8674_015479 (A0A5N5H2P9), D8674_025401 (A0A5N5H5J0), D8674_017159 (A0A5N5HBX1), D8674_032904 (A0A5N5HJF3), D8674_032582 (A0A5N5HLU1), D8674_034161 (A0A5N5HN55), D8674_033222 (A0A5N5HNP5), D8674_032789 (A0A5N5HX72), D8674_026189 (A0A5N5I647), D8674_025861 (A0A5N5I7Z4), D8674_043059 (A0A5N5I8I8), D8674_026165 (A0A5N5IAN8)
  a very-long-chain acyl-CoA + malonyl-CoA + H(+) = a very-long-chain 3-oxoacyl-CoA + CO2 + CoA [RHEA:32727]
Member: very-long-chain (3R)-3-hydroxyacyl-CoA dehydratase (EC 4.2.1.134). Genes: D8674_000443 (A0A5N5F450), D8674_006555 (A0A5N5FUL1)
  a very-long-chain (3R)-3-hydroxyacyl-CoA = a very-long-chain (2E)-enoyl-CoA + H2O [RHEA:45812]
Other members. Genes: D8674_018398 (A0A5N5G4Q1), D8674_036315 (A0A5N5GES3), D8674_024654 (A0A5N5H8L9)

Pathway: fatty acid biosynthesis (lipid metabolism) in Pyrus ussuriensis x Pyrus communis.
